Pathway: Biosynthesis of various plant secondary metabolites - Vreelandella olivaria
KEGG pathway hol00999
Organism: Vreelandella olivaria (Prokaryotes > Bacteria > other Gammaproteobacteria > Vreelandella)
The steps and any description are KEGG's general ones. This genome's genes are matched to them by orthology.
Class: Metabolism > Biosynthesis of other secondary metabolites

[Reactions]
* L-Methionine => S-Adenosyl-L-methionine. Orthophosphate + Diphosphate + S-Adenosyl-L-methionine <=> ATP + L-Methionine + H2O (R00177, EC 2.5.1.6). Catalysed by S-adenosylmethionine synthetase: HORIV_05400.
* 3-Dehydroshikimate => 3,5-Dehydroshikimate. 3-Dehydroshikimate + NADP+ <=> 3,5-Dehydroshikimate + NADPH + H+ (R12885, EC 1.1.1.25). Catalysed by shikimate dehydrogenase: HORIV_09290.
